TRNA-queuosine biosynthesis in Hymenobacter rubripertinctus

Class: tRNA modification. Proteins placed by automatic annotation (unreviewed entries).

Member: tRNA-guanosine(34) preQ1 transglycosylase (EC 2.4.2.29). Genes: tgt (D0T11_15815, A0A418QRL4)
  7-aminomethyl-7-carbaguanine + guanosine(34) in tRNA = 7-aminomethyl-7-carbaguanosine(34) in tRNA + guanine [RHEA:24104]
Member: S-adenosylmethionine:tRNA ribosyltransferase-isomerase (EC 2.4.99.17). Genes: queA (D0T11_15770, A0A418QRS9), queA (D0T11_06080, A0A418R431)
  7-aminomethyl-7-carbaguanosine(34) in tRNA + S-adenosyl-L-methionine = epoxyqueuosine(34) in tRNA + adenine + L-methionine + 2 H(+) [RHEA:32155]
Member: epoxyqueuosine reductase (EC 1.17.99.6). Genes: queG (D0T11_21625, A0A418QH35)
  epoxyqueuosine(34) in tRNA + AH2 = queuosine(34) in tRNA + A + H2O [RHEA:32159]
